A KEGG organism pathway
Organism: Streptomyces aureoverticillatus (Prokaryotes > Bacteria > Actinomycetota > Streptomyces)
Projected from a reference pathway through KEGG orthologs, so not all of it need apply to this organism.

[Reactions]
Trinitrotoluene => 4-Hydroxylamino-2,6-dinitrotoluene. Trinitrotoluene + 2 NADPH + 2 H+ <=> 4-Hydroxylamino-2,6-dinitrotoluene + 2 NADP+ + H2O (R08014, EC 1.-.-.-). Catalysed by N-ethylmaleimide reductase: G3H79_29035.
Trinitrotoluene => 4-Hydroxylamino-2,6-dinitrotoluene. Trinitrotoluene + 2 NADH + 2 H+ <=> 4-Hydroxylamino-2,6-dinitrotoluene + 2 NAD+ + H2O (R08017, EC 1.-.-.-). Catalysed by N-ethylmaleimide reductase: G3H79_29035.
Trinitrotoluene => 2-Hydroxylamino-4,6-dinitrotoluene. Trinitrotoluene + 2 NADH + 2 H+ <=> 2-Hydroxylamino-4,6-dinitrotoluene + 2 NAD+ + H2O (R08042, EC 1.-.-.-). Catalysed by N-ethylmaleimide reductase: G3H79_29035.

This pathway is Nitrotoluene degradation - Streptomyces aureoverticillatus.
KEGG pathway saov00633
Class: Metabolism > Xenobiotics biodegradation and metabolism
